DTTP biosynthesis in Helobdella robusta

Class: Pyrimidine metabolism. Proteins placed by automatic annotation (unreviewed entries).

Member: thymidylate synthase (EC 2.1.1.45). Genes: 20216777 (T1G6T0)
  dUMP + (6R)-5,10-methylene-5,6,7,8-tetrahydrofolate = 7,8-dihydrofolate + dTMP [RHEA:12104]
